16bestgem Saccharina latissima FEMALE: L-phenylalanine degradation IV (mammalian, via side chain)
Organism: Saccharina latissima
4 reactions and 26 genes.

1. L-Phenylalanine carboxy-lyase (PHENYLALANINE-DECARBOXYLASE-RXN)
   L-phenylalanine + H+ => 2-phenylethylamine + CO2  (cytosol)
   Genes: (S_latissima_F_contig2188_6707_1) or (S_latissima_F_contig755_15394_1) or (S_latissima_F_contig261_8177_1) or (S_latissima_F_contig235_7340_1) or (S_latissima_F_contig235_7341_1) or (S_latissima_F_contig235_7340_1 and S_latissima_F_contig235_7341_1)

2. phenylethylamine oxidase (RXN-10817)
   2-phenylethylamine + dioxygen + H2O => phenylacetaldehyde + ammonium + hydrogen peroxide  (cytosol)
   Genes: (S_latissima_F_contig517_12849_1) or (S_latissima_F_contig1023_216_1) or (S_latissima_F_contig233_7260_1) or (S_latissima_F_contig1159_1275_1) or (S_latissima_F_contig233_7260_1 and S_latissima_F_contig233_7259_1) or (S_latissima_F_contig1413_3025_1 and S_latissima_F_contig1702_4635_1 and S_latissima_F_contig1155_1251_1)

3. L-Phenylalanine:2-oxoglutarate aminotransferase (RXN-10814)
   L-phenylalanine + 2-oxoglutarate <=> 3-phenyl-2-oxopropanoate + L-glutamate  (cytosol)
   Genes: (S_latissima_F_contig273_8528_1 and S_latissima_F_contig273_8527_1) or (S_latissima_F_contig1039_350_1) or (S_latissima_F_contig5_12527_1)

4. 2-oxo-3-phenylpropanoate dioxygenase (RXN-10815)
   3-phenyl-2-oxopropanoate + dioxygen => CO2 + (2-hydroxyphenyl)acetate  (cytosol)
   Genes: (S_latissima_F_contig808_15930_1 and S_latissima_F_contig1963_5754_1 and S_latissima_F_contig808_15929_1 and S_latissima_F_contig1963_5755_1 and S_latissima_F_contig1963_5756_1 and S_latissima_F_contig808_15928_1 and S_latissima_F_contig2262_6990_1) or (S_latissima_F_contig1866_5326_1) or (S_latissima_F_contig1963_5756_1 and S_latissima_F_contig808_15930_1 and S_latissima_F_contig808_15929_1) or (S_latissima_F_contig2262_6990_1) or (S_latissima_F_contig1963_5755_1 and S_latissima_F_contig1963_5754_1 and S_latissima_F_contig808_15928_1) or (S_latissima_F_contig955_17282_1)